# Galactose metabolism - Leptothrix cholodnii
KEGG pathway lch00052
Organism: Leptothrix cholodnii (Prokaryotes > Bacteria > Betaproteobacteria > Leptothrix)
Projected from a reference pathway through KEGG orthologs, so not all of it need apply to this organism.
Class: Metabolism > Carbohydrate metabolism

[Galactose degradation, Leloir pathway, galactose => alpha-D-glucose-1P (module M00632, complete in this genome)]
1. D-Galactose <=> alpha-D-Galactose (R10619, EC 5.1.3.3). Catalysed by aldose 1-epimerase: Lcho_3331.
2. alpha-D-Galactose => alpha-D-Galactose 1-phosphate. ATP + alpha-D-Galactose <=> ADP + alpha-D-Galactose 1-phosphate (R01092, EC 2.7.1.6). Catalysed by galactokinase: Lcho_3249.
3. alpha-D-Galactose 1-phosphate + UDP-glucose <=> UDP-alpha-D-galactose + D-Glucose 1-phosphate. UDP-glucose + alpha-D-Galactose 1-phosphate <=> D-Glucose 1-phosphate + UDP-alpha-D-galactose (R00955, EC 2.7.7.12). Catalysed by UDPglucose--hexose-1-phosphate uridylyltransferase: Lcho_3248.
4. UDP-alpha-D-galactose <=> UDP-glucose. UDP-glucose <=> UDP-alpha-D-galactose (R00291, EC 5.1.3.2). Catalysed by UDP-glucose 4-epimerase: Lcho_3247, Lcho_4008.

[Further reactions]
* D-Tagatose 6-phosphate <=> D-Tagatose 1,6-bisphosphate. D-Tagatose 6-phosphate + ATP <=> D-Tagatose 1,6-bisphosphate + ADP (R03236, EC 2.7.1.11). Catalysed by ATP-dependent phosphofructokinase / diphosphate-dependent phosphofructokinase: Lcho_0041, Lcho_3976.
* D-Galactose <=> D-Tagatose (R13545, EC 5.3.1.4). Catalysed by L-arabinose isomerase: Lcho_3203.
* alpha-D-Glucose <=> alpha-D-Glucose 6-phosphate. ATP + alpha-D-Glucose <=> ADP + alpha-D-Glucose 6-phosphate (R01786, EC 2.7.1.2). Catalysed by glucokinase: Lcho_1691, Lcho_3330.
* Galactan => D-Galactose. Galactan + H2O <=> D-Galactose + Galactan (R01105, EC 3.2.1.23). Catalysed by beta-galactosidase: Lcho_3245.
* alpha-D-Galactosyl-(1->3)-1D-myo-inositol <=> D-Galactose + myo-Inositol. alpha-D-Galactosyl-(1->3)-1D-myo-inositol + H2O <=> myo-Inositol + D-Galactose (R01194, EC 3.2.1.22). Catalysed by alpha-galactosidase: Lcho_3239; alpha-galactosidase: Lcho_3246.
* Raffinose => Sucrose. Raffinose + H2O <=> D-Galactose + Sucrose (R01103, EC 3.2.1.22). Catalysed by alpha-galactosidase: Lcho_3239; alpha-galactosidase: Lcho_3246.
* Sucrose => D-Glucose + D-Fructose. Sucrose + H2O <=> D-Fructose + D-Glucose (R00801, EC 3.2.1.10, 3.2.1.20, 3.2.1.26). Catalysed by oligo-1,6-glucosidase: Lcho_3323; alpha-glucosidase: Lcho_3217, Lcho_3325, Lcho_3326; beta-fructofuranosidase: Lcho_3297.
* Raffinose => Melibiose. Raffinose + H2O <=> Melibiose + D-Fructose (R02410, EC 3.2.1.26). Catalysed by beta-fructofuranosidase: Lcho_3297.
* Melibiose => D-Galactose + D-Glucose. Melibiose + H2O <=> D-Galactose + D-Glucose (R01101, EC 3.2.1.22). Catalysed by alpha-galactosidase: Lcho_3239; alpha-galactosidase: Lcho_3246.
* Stachyose => D-Galactose + Raffinose. Stachyose + H2O <=> Raffinose + D-Galactose (R03634, EC 3.2.1.22). Catalysed by alpha-galactosidase: Lcho_3239; alpha-galactosidase: Lcho_3246.
* Stachyose => D-Gal alpha 1->6D-Gal alpha 1->6D-Glucose. Stachyose + H2O <=> D-Gal alpha 1->6D-Gal alpha 1->6D-Glucose + D-Fructose (R03635, EC 3.2.1.26). Catalysed by beta-fructofuranosidase: Lcho_3297.
* D-Gal alpha 1->6D-Gal alpha 1->6D-Glucose => Melibiose + D-Galactose. D-Gal alpha 1->6D-Gal alpha 1->6D-Glucose + H2O <=> D-Galactose + Melibiose (R05549, EC 3.2.1.22). Catalysed by alpha-galactosidase: Lcho_3239; alpha-galactosidase: Lcho_3246.
* D-Glucose 1-phosphate <=> UDP-glucose. UTP + D-Glucose 1-phosphate <=> Diphosphate + UDP-glucose (R00289, EC 2.7.7.9). Catalysed by UTP--glucose-1-phosphate uridylyltransferase: Lcho_3626.
* D-Glucose 1-phosphate <=> alpha-D-Glucose 6-phosphate (R00959, EC 5.4.2.2). Catalysed by phosphoglucomutase: Lcho_1888.
* 3-beta-D-Galactosyl-sn-glycerol <=> Glycerol + D-Galactose. 3-beta-D-Galactosyl-sn-glycerol + H2O <=> D-Galactose + Glycerol (R01104, EC 3.2.1.22). Catalysed by alpha-galactosidase: Lcho_3239; alpha-galactosidase: Lcho_3246.
* Epimelibiose <=> D-Mannose + D-Galactose. Epimelibiose + H2O <=> D-Mannose + D-Galactose (R01329, EC 3.2.1.22). Catalysed by alpha-galactosidase: Lcho_3239; alpha-galactosidase: Lcho_3246.
* Melibiitol <=> D-Sorbitol + D-Galactose. Melibiitol + H2O <=> D-Sorbitol + D-Galactose (R02926, EC 3.2.1.22). Catalysed by alpha-galactosidase: Lcho_3239; alpha-galactosidase: Lcho_3246.

[Modules complete in this genome]
* Galactose degradation, Leloir pathway, galactose => alpha-D-glucose-1P (M00632)
* UDP-Gal biosynthesis, Gal => UDP-Gal (M00554)
